MapMan bin: Solute transport > primary active transport > V-type ATPase complex > membrane V0 subcomplex > subunit e
Species: Chenopodium quinoa
Database: MapMan bin assignment (PLAZA 5.0)
Identifier: 24.1.1.1.4
Parent bin: Solute transport > primary active transport > V-type ATPase complex > membrane V0 subcomplex

Genes assigned to this bin (1):
- AUR62023945
